Coagulation factor VIII (Hephaestin, Heph, UniProt Q920H8)

Organism: Rattus norvegicus
EC: 1.-.-.-

Function
May function as a ferroxidase for ferrous (II) to ferric ion (III) conversion and may be involved in copper transport and homeostasis. Implicated in iron homeostasis and may mediate iron efflux associated to ferroportin 1 (By similarity).

Reactions it takes part in
Coagulation factor VIII => Coagulation factor VIIIa; catalysed by Thrombin